EMBL GEMs Rhodothermus profundi DSM 22212: Transport, extracellular
Organism: Rhodothermus profundi DSM 22212
30 reactions and 17 genes.
The model file names no subsystems; reactions are grouped by the subsystem or pathway that their identifiers have in BiGG, VMH, KEGG or MetaCyc, so a group may be only a fragment of its pathway.

1. Acetoacetate transport via proton symport (ACACt2)
   Acetoacetate [extracellular space] + H+ [extracellular space] ⇌ Acetoacetate [cytosol] + H+ [cytosol]

2. Acetaldehyde reversible transport (ACALDt)
   Acetaldehyde [extracellular space] ⇌ Acetaldehyde [cytosol]
   Genes: none (spontaneous)

3. L alanine reversible transport via proton symport (ALAt2r)
   L-Alanine [extracellular space] + H+ [extracellular space] ⇌ L-Alanine [cytosol] + H+ [cytosol]
   Genes: WP_072715751.1

4. Alanine-Sodium symporter (ALAt4)
   L-Alanine [extracellular space] + Sodium [extracellular space] → L-Alanine [cytosol] + Sodium [cytosol]
   Genes: WP_072715751.1

5. D arabinose reversible transport (ARAB_Dt)
   D Arabinose [extracellular space] ⇌ D Arabinose [cytosol]

6. Benzoate transport (diffusion) (BZt)
   Benzoate [extracellular space] ⇌ Benzoate [cytosol]
   Genes: none (spontaneous)

7. CO2 transporter via diffusion (CO2t)
   CO2 [extracellular space] ⇌ CO2 [cytosol]
   Genes: none (spontaneous)

8. Deoxyadenosine transport in via proton symport (DADNt2)
   Deoxyadenosine [extracellular space] + H+ [extracellular space] → Deoxyadenosine [cytosol] + H+ [cytosol]
   Genes: WP_072715685.1

9. Deoxycytidine transport in via proton symport (DCYTt2)
   Deoxycytidine [extracellular space] + H+ [extracellular space] → Deoxycytidine [cytosol] + H+ [cytosol]
   Genes: WP_072715685.1

10. Deoxyuridine transport in via proton symport (DURIt2)
   Deoxyuridine [extracellular space] + H+ [extracellular space] → Deoxyuridine [cytosol] + H+ [cytosol]
   Genes: WP_072715685.1

11. Ethanolamine transport via diffusion  extracellular (ETHAt)
   Ethanolamine [extracellular space] ⇌ Ethanolamine [cytosol]

12. D-glucose transport in via proton symport (GLCt2)
   D-Glucose [extracellular space] + H+ [extracellular space] → D-Glucose [cytosol] + H+ [cytosol]
   Genes: WP_072714299.1

13. Glycine reversible transport via proton symport (GLYt2r)
   Glycine [extracellular space] + H+ [extracellular space] ⇌ Glycine [cytosol] + H+ [cytosol]
   Genes: WP_072715751.1

14. Glutathione transport (GTHRDt2)
   Reduced glutathione [extracellular space] → Reduced glutathione [cytosol]

15. Guanine reversible transport via proton symport (GUAt2r)
   Guanine [extracellular space] + H+ [extracellular space] → Guanine [cytosol] + H+ [cytosol]
   Genes: WP_084660521.1

16. H2O transport via diffusion (H2Ot)
   H2O [extracellular space] ⇌ H2O [cytosol]
   Genes: none (spontaneous)

17. H2St
   Hydrogen sulfide [extracellular space] ⇌ Hydrogen sulfide [cytosol]
   Genes: none (spontaneous)

18. Hypoxanthine reversible transport via proton symport (HXANt2r)
   H+ [extracellular space] + Hypoxanthine [extracellular space] → H+ [cytosol] + Hypoxanthine [cytosol]
   Genes: WP_084660521.1

19. Potassium reversible transport  via proton symport (Kt2r)
   H+ [extracellular space] + Potassium [extracellular space] → H+ [cytosol] + Potassium [cytosol]
   Genes: WP_072714867.1 or WP_072714975.1 or WP_072715432.1 or WP_072716513.1 or WP_084660491.1 or (WP_072715432.1 and WP_072715433.1)

20. Lactose transport via proton symport (LCTSt)
   H+ [extracellular space] + Lactose [extracellular space] ⇌ H+ [cytosol] + Lactose [cytosol]

21. Melibiose transport in via symport (MELIBt2)
   H+ [extracellular space] + Melibiose [extracellular space] → H+ [cytosol] + Melibiose [cytosol]

22. Sodium proton antiporter  HNA is 11 (NAt3_1)
   Sodium [cytosol] + H+ [extracellular space] → H+ [cytosol] + Sodium [extracellular space]
   Genes: WP_072714730.1

23. Ammonia reversible transport (NH4t)
   Ammonium [extracellular space] ⇌ Ammonium [cytosol]
   Genes: WP_072715293.1 (can also be spontaneous)

24. O2 transport  diffusion (O2t)
   O2 [extracellular space] ⇌ O2 [cytosol]
   Genes: none (spontaneous)

25. Phosphate reversible transport via symport (PIt2r)
   H+ [extracellular space] + Phosphate [extracellular space] ⇌ H+ [cytosol] + Phosphate [cytosol]
   Genes: WP_072713994.1

26. Pantothenate sodium symporter (PNTOt4)
   Sodium [extracellular space] + (R)-Pantothenate [extracellular space] ⇌ Sodium [cytosol] + (R)-Pantothenate [cytosol]
   Genes: WP_072715919.1

27. L proline reversible transport via proton symport (PROt2r)
   H+ [extracellular space] + L-Proline [extracellular space] ⇌ H+ [cytosol] + L-Proline [cytosol]
   Genes: WP_072714291.1 or WP_072714849.1

28. Na+/Proline-L symporter (PROt4)
   Sodium [extracellular space] + L-Proline [extracellular space] → Sodium [cytosol] + L-Proline [cytosol]
   Genes: WP_072714430.1

29. Spermidine transport out via proton antiport (SPMDt3)
   Spermidine [cytosol] + H+ [extracellular space] → H+ [cytosol] + Spermidine [extracellular space]

30. Uridine transport in via proton symport (URIt2)
   H+ [extracellular space] + Uridine [extracellular space] → H+ [cytosol] + Uridine [cytosol]
   Genes: WP_072715685.1